Organism: Rarobacter incanus. Proteins placed by automatic annotation (unreviewed entries).

Other members. Genes: FB389_0795 (A0A542SPF9)

Pathway: L-methionine biosynthesis via salvage pathway (amino-acid biosynthesis) in Rarobacter incanus.
